IMP biosynthesis via de novo pathway in Streptomyces palmae

Class: Purine metabolism. Proteins placed by automatic annotation (unreviewed entries).

Sub-pathway: IMP from 5-formamido-1-(5-phospho-D-ribosyl)imidazole-4-carboxamide
Step 1 of 1: IMP cyclohydrolase (EC 3.5.4.10); phosphoribosylaminoimidazolecarboxamide formyltransferase (EC 2.1.2.3). Genes: purH (E4099_28840, A0A4Z0G5N6)
  IMP + H2O = 5-formamido-1-(5-phospho-D-ribosyl)imidazole-4-carboxamide [RHEA:18445]
  (6R)-10-formyltetrahydrofolate + 5-amino-1-(5-phospho-beta-D-ribosyl)imidazole-4-carboxamide = 5-formamido-1-(5-phospho-D-ribosyl)imidazole-4-carboxamide + (6S)-5,6,7,8-tetrahydrofolate [RHEA:22192]

Sub-pathway: N(1)-(5-phospho-D-ribosyl)glycinamide from 5-phospho-alpha-D-ribose 1-diphosphate
Step 1 of 2: amidophosphoribosyltransferase (EC 2.4.2.14). Genes: purF (E4099_09470, A0A4Z0H973)
  5-phospho-beta-D-ribosylamine + L-glutamate + diphosphate = 5-phospho-alpha-D-ribose 1-diphosphate + L-glutamine + H2O [RHEA:14905]
Step 2 of 2: phosphoribosylamine--glycine ligase (EC 6.3.4.13). Genes: purD (E4099_09405, A0A4Z0H964)
  5-phospho-beta-D-ribosylamine + glycine + ATP = N(1)-(5-phospho-beta-D-ribosyl)glycinamide + ADP + phosphate + H(+) [RHEA:17453]

Sub-pathway: N(2)-formyl-N(1)-(5-phospho-D-ribosyl)glycinamide from N(1)-(5-phospho-D-ribosyl)glycinamide (10-formyl THF route)
Step 1 of 1: phosphoribosylglycinamide formyltransferase 1 (EC 2.1.2.2). Genes: purN (E4099_28835, A0A4Z0G2U4)
  N(1)-(5-phospho-beta-D-ribosyl)glycinamide + (6R)-10-formyltetrahydrofolate = N(2)-formyl-N(1)-(5-phospho-beta-D-ribosyl)glycinamide + (6S)-5,6,7,8-tetrahydrofolate + H(+) [RHEA:15053]

Sub-pathway: 5-amino-1-(5-phospho-D-ribosyl)imidazole from N(2)-formyl-N(1)-(5-phospho-D-ribosyl)glycinamide
Step 1 of 2: phosphoribosylformylglycinamidine synthase (EC 6.3.5.3). Genes: purS (E4099_09450, A0A4Z0HBU0), purL (E4099_09460, A0A4Z0HF37)
  N(2)-formyl-N(1)-(5-phospho-beta-D-ribosyl)glycinamide + L-glutamine + ATP + H2O = 2-formamido-N(1)-(5-O-phospho-beta-D-ribosyl)acetamidine + L-glutamate + ADP + phosphate + H(+) [RHEA:17129]
Step 1 of 2: phosphoribosylformylglycinamidine synthase (EC 6.3.5.3); glutaminase (EC 3.5.1.2). Genes: purQ (E4099_09455, A0A4Z0HFJ4)
  N(2)-formyl-N(1)-(5-phospho-beta-D-ribosyl)glycinamide + L-glutamine + ATP + H2O = 2-formamido-N(1)-(5-O-phospho-beta-D-ribosyl)acetamidine + L-glutamate + ADP + phosphate + H(+) [RHEA:17129]
  L-glutamine + H2O = L-glutamate + NH4(+) [RHEA:15889]
Step 2 of 2: phosphoribosylformylglycinamidine cyclo-ligase (EC 6.3.3.1). Genes: purM (E4099_09475, A0A4Z0HCG2)
  2-formamido-N(1)-(5-O-phospho-beta-D-ribosyl)acetamidine + ATP = 5-amino-1-(5-phospho-beta-D-ribosyl)imidazole + ADP + phosphate + H(+) [RHEA:23032]

Sub-pathway: 5-amino-1-(5-phospho-D-ribosyl)imidazole-4-carboxylate from 5-amino-1-(5-phospho-D-ribosyl)imidazole (N5-CAIR route)
Step 1 of 2: 5-(carboxyamino)imidazole ribonucleotide synthase (EC 6.3.4.18). Genes: purK (E4099_25180, A0A4Z0GJK0)
  5-amino-1-(5-phospho-beta-D-ribosyl)imidazole + hydrogencarbonate + ATP = 5-carboxyamino-1-(5-phospho-D-ribosyl)imidazole + ADP + phosphate + 2 H(+) [RHEA:19317]
Step 2 of 2: 5-(carboxyamino)imidazole ribonucleotide mutase (EC 5.4.99.18). Genes: purE (E4099_25185, A0A4Z0GGF9)
  5-carboxyamino-1-(5-phospho-D-ribosyl)imidazole + H(+) = 5-amino-1-(5-phospho-D-ribosyl)imidazole-4-carboxylate [RHEA:13193]

Sub-pathway: 5-amino-1-(5-phospho-D-ribosyl)imidazole-4-carboxamide from 5-amino-1-(5-phospho-D-ribosyl)imidazole-4-carboxylate
Step 1 of 2: phosphoribosylaminoimidazolesuccinocarboxamide synthase (EC 6.3.2.6). Genes: purC (E4099_09420, A0A4Z0HE16)
  5-amino-1-(5-phospho-D-ribosyl)imidazole-4-carboxylate + L-aspartate + ATP = (2S)-2-[5-amino-1-(5-phospho-beta-D-ribosyl)imidazole-4-carboxamido]succinate + ADP + phosphate + 2 H(+) [RHEA:22628]
Step 2 of 2: adenylosuccinate lyase (EC 4.3.2.2). Genes: E4099_13665 (A0A4Z0HBQ3)
  (2S)-2-[5-amino-1-(5-phospho-beta-D-ribosyl)imidazole-4-carboxamido]succinate = 5-amino-1-(5-phospho-beta-D-ribosyl)imidazole-4-carboxamide + fumarate [RHEA:23920]
  N(6)-(1,2-dicarboxyethyl)-AMP = fumarate + AMP [RHEA:16853]

Sub-pathway: formate from 10-formyl-5,6,7,8-tetrahydrofolate
Step 1 of 1: formyltetrahydrofolate deformylase (EC 3.5.1.10). Genes: purU (E4099_29485, A0A4Z0G0M8)
  (6R)-10-formyltetrahydrofolate + H2O = (6S)-5,6,7,8-tetrahydrofolate + formate + H(+) [RHEA:19833]
